Organism: Anthoceros agrestis
Source: MapMan bin assignment (PLAZA 5.0)

Phase (7):
AagrBONN_evm.TU.Sc2ySwM_344.4229 AagrBONN_evm.TU.Sc2ySwM_117.27 AagrBONN_evm.TU.Sc2ySwM_368.2633 AagrBONN_evm.TU.Sc2ySwM_117.3661 AagrBONN_evm.TU.Sc2ySwM_362.2260 AagrBONN_evm.TU.Sc2ySwM_117.2177 AagrBONN_evm.TU.Sc2ySwM_228.3102

Transfer phase (11):
AagrBONN_evm.TU.Sc2ySwM_117.3974, AagrBONN_evm.TU.Sc2ySwM_117.1093, AagrBONN_evm.TU.Sc2ySwM_117.1090, AagrBONN_evm.TU.Sc2ySwM_344.736, AagrBONN_evm.TU.Sc2ySwM_117.3971, AagrBONN_evm.TU.Sc2ySwM_117.64, AagrBONN_evm.TU.Sc2ySwM_228.4030, AagrBONN_evm.TU.Sc2ySwM_362.2258, AagrBONN_evm.TU.Sc2ySwM_344.739, AagrBONN_evm.TU.Sc2ySwM_362.959, AagrBONN_evm.TU.Sc2ySwM_344.731

Export (1):
AagrBONN_evm.TU.Sc2ySwM_228.5693

MapMan bin: Coenzyme metabolism > iron-sulfur cluster assembly machinery > mitochondrial ISC system
Identifier: 7.11.2
Parent bin: Coenzyme metabolism > iron-sulfur cluster assembly machinery
Child terms with annotated genes: Coenzyme metabolism > iron-sulfur cluster assembly machinery > mitochondrial ISC system > assembly phase (7); Coenzyme metabolism > iron-sulfur cluster assembly machinery > mitochondrial ISC system > transfer phase (11); Coenzyme metabolism > iron-sulfur cluster assembly machinery > mitochondrial ISC system > export machinery (1)
